Oxidoreductases: acting on the CH-NH2 group of donors (EC 1.4) in the metabolic network rhea_RHORT of Rhodospirillum rubrum (strain ATCC 11170 / ATH 1.1.1 / DSM 467 / LMG 4362 / NCIMB 8255 / S1)

- pyridoxal 5'-phosphate synthase: pyridoxal 5'-phosphate + H2O2 <=> pyridoxine 5'-phosphate + O2 [generic compartment 1]. Genes: Rru_A2627. EC 1.4.3.5
- pyridoxal 5'-phosphate synthase: pyridoxal 5'-phosphate + NH4(+) + H2O2 <=> pyridoxamine 5'-phosphate + O2 + H2O [generic compartment 1]. Genes: Rru_A2627. EC 1.4.3.5
- glycine dehydrogenase (aminomethyl-transferring): N(6)-[(R)-lipoyl]-L-lysyl-[glycine-cleavage complex H protein] + glycine <=> N(6)-[(R)-S(8)-aminomethyldihydrolipoyl]-L-lysyl-[glycine-cleavage complex H protein] + CO2 [generic compartment 1]. Genes: Rru_A3049. EC 1.4.4.2
